Organism: Canibacter oris. Proteins placed by automatic annotation (unreviewed entries).

Member: phosphatidylglycerol--prolipoprotein diacylglyceryl transferase (EC 2.5.1.145). Genes: lgt (F5897_000062, A0A840DNK6)
  L-cysteinyl-[prolipoprotein] + a 1,2-diacyl-sn-glycero-3-phospho-(1'-sn-glycerol) = an S-1,2-diacyl-sn-glyceryl-L-cysteinyl-[prolipoprotein] + sn-glycerol 1-phosphate + H(+) [RHEA:56712]

Pathway: lipoprotein biosynthesis (diacylglyceryl transfer) (protein modification) in Canibacter oris.
